AGORA2 Neisseria shayeganii 871: Cholesterol metabolism
Organism: Neisseria shayeganii 871
4 reactions and 3 genes.
Reactions are grouped by the subsystem they have in other AGORA2 strains.

reaction | equation | compartment | EC | gene rule | PMID
Dimethylallyltranstransferase | Dimethylallyl diphosphate + Isopentenyl diphosphate => Geranyl diphosphate + Diphosphate | cytoplasm | 2.5.1.1 | HMPREF9371_RS06785 and unknown genes and HMPREF9371_RS03905 | -
Geranyltranstransferase | Geranyl diphosphate + Isopentenyl diphosphate => Farnesyl diphosphate + Diphosphate | cytoplasm | 2.5.1.10 | HMPREF9371_RS06785 and unknown genes and HMPREF9371_RS03905 | -
Farnesyltranstransferase | Farnesyl diphosphate + Isopentenyl diphosphate => 2-trans,6-trans,10-trans-geranylgeranyl diphosphate(3-) + Diphosphate | cytoplasm | 2.5.1.29 | HMPREF9371_RS03905 | -
Farnesyltranstransferase (Trans, Trans, Cis-Geranylgeranyl Diphosphate-Generating) | Farnesyl diphosphate + Isopentenyl diphosphate => Diphosphate + trans,trans,cis-Geranylgeranyl diphosphate | cytoplasm | 2.5.1.- | HMPREF9371_RS06105 | -